One subsystem of EMBL GEMs Caviibacter abscessus CCUG 39713, a genome-scale metabolic model of Caviibacter abscessus CCUG 39713: 13 reactions and 5 genes.
The model file names no subsystems; reactions are grouped by the subsystem or pathway that their identifiers have in BiGG, VMH, KEGG or MetaCyc, so a group may be only a fragment of its pathway.

1. Adenosylhomocysteinase, EC 3.3.1.1
   S-Adenosyl-L-homocysteine + H2O <=> Adenosine + L-Homocysteine  (cytosol)

2. Methionine synthase, EC 2.1.1.13
   5-Methyltetrahydrofolate + L-Homocysteine => H+ + L-Methionine + 5,6,7,8-Tetrahydrofolate  (cytosol)
   Genes: WP_068267447.1

3. Methionine adenosyltransferase, EC 2.5.1.6
   ATP + H2O + L-Methionine => S-Adenosyl-L-methionine + Phosphate + Diphosphate  (cytosol)
   Genes: WP_082680417.1

4. Cytosine 5 methyltransferase, EC 2.1.1.37
   S-Adenosyl-L-methionine + Cytosine <=> S-Adenosyl-L-homocysteine + H+ + 5-Methylcytosine  (cytosol)
   Genes: WP_068269002.1

5. S-adenosylhomocysteine nucleosidase, EC 3.2.2.9
   S-Adenosyl-L-homocysteine + H2O => Adenine + S-Ribosyl-L-homocysteine  (cytosol)
   Genes: WP_068268378.1

6. S-ribosylhomocysteine cleavage enzyme, EC 4.4.1.21
   S-Ribosyl-L-homocysteine => 4,5-dihydroxy-2,3-pentanedione + L-Homocysteine  (cytosol)

7. 4,5-dihydroxy-2,3-pentanedione cyclization (spontaneous)
   4,5-dihydroxy-2,3-pentanedione => (2R,4S)-2-methyl-2,4-dihydroxydihydrofuran-3-one  (cytosol)
   Genes: none (spontaneous)

8. (2R,4S)-2-methyl-2,3,3,4-tetrahydroxytetrahydrofuran synthesis (spontaneous)
   H2O + (2R,4S)-2-methyl-2,4-dihydroxydihydrofuran-3-one => (2R,4S)-2-methyl-2,3,3,4-tetrahydroxytetrahydrofuran  (cytosol)
   Genes: none (spontaneous)

9. METS, EC 2.1.1.13
   5-Methyltetrahydrofolate + L-Homocysteine => L-Methionine + 5,6,7,8-Tetrahydrofolate  (cytosol)
   Genes: WP_068267447.1

10. Methionine oxidation (spontaneous)
   Hydrogen peroxide + L-Methionine => H2O + L-Methionine Sulfoxide  (cytosol)
   Genes: none (spontaneous)

11. L-methionine-S-oxide reductase, EC 1.8.4.14
   L-Methionine Sulfoxide + Reduced thioredoxin => H2O + L-Methionine + Oxidized thioredoxin  (cytosol)
   Genes: WP_068267774.1

12. Methionine oxidation 2 (spontaneous)
   Hydrogen peroxide + L-Methionine => H2O + L-methionine-R-sulfoxide  (cytosol)
   Genes: none (spontaneous)

13. L-methionine-R-sulfoxide reductase, EC 1.8.4.14
   L-methionine-R-sulfoxide + Reduced thioredoxin => H2O + L-Methionine + Oxidized thioredoxin  (cytosol)
   Genes: WP_068267774.1

Genes: WP_068268378.1, WP_068269002.1, WP_082680417.1, WP_068267447.1, WP_068267774.1

Subsystem: Methionine Metabolism